Vitamins and Cofactor Biosynthesis in Pelosinus fermentans JBW45
Subsystem of EMBL GEMs Pelosinus fermentans JBW45, a genome-scale metabolic model of Pelosinus fermentans JBW45. It holds 8 reactions and 7 genes.
The model file names no subsystems; reactions are grouped by the subsystem or pathway that their identifiers have in BiGG, VMH, KEGG or MetaCyc, so a group may be only a fragment of its pathway.

reaction | equation | compartment | EC | gene rule | PMID
Acyl Carrier Protein Synthase | CoA + H2O → 2 H+ + Pantetheine 4'-phosphate + Adenosine 3',5'-bisphosphate | cytosol | 3.6.1.- | WP_007953924.1 | -
Futalosine synthase | Chorismate + H+ + IMP + Phosphoenolpyruvate → CO2 + 2 Phosphate + Pyruvate + Futalosine | cytosol | - | WP_007957813.1 | -
Futalosine hydrolase | H2O + Futalosine → Hypoxanthine + De-hypoxanthine futalosine | cytosol | 3.2.2.26 | - | -
Dehypoxanthinylfutalosine cyclase | 2 S-Adenosyl-L-methionine + 2 Flavodoxin reduced + De-hypoxanthine futalosine → 2 5'-Deoxyadenosine + 2 Flavodoxin semi oxidized + 2 L-Methionine + Cyclic de-hypoxanthine futalosine | cytosol | - | WP_007953699.1 or WP_007957811.1 | -
1,4-dihydroxy-6-naphthoate synthase | Cyclic de-hypoxanthine futalosine → 1,4-Dihydroxy-2-naphthoate + D-Glyceraldehyde | cytosol | - | - | -
Phosphopantothenate-cysteine ligase | D-4'-Phosphopantothenate + CTP + L-Cysteine → N-((R)-4-Phosphopantothenoyl)-L-cysteine + CDP + H+ + Phosphate | cytosol | 6.3.2.5 | WP_007953045.1 | -
Oxygen Independent coproporphyrinogen-III oxidase | 2 S-Adenosyl-L-methionine + Coproporphyrinogen III + 2 NADPH + 2 Ferredoxin (oxidized form 4:2) → 2 CO2 + 2 5'-Deoxyadenosine + 2 H+ + 2 L-Methionine + 2 NADP+ + Protoporphyrinogen IX + 2 Ferredoxin (reduced form 4:2) | cytosol | - | WP_007954370.1 | -
2C-methyl-D-erythritol 2,4 cyclodiphosphate dehydratase | 2-C-methyl-D-erythritol 2,4-cyclodiphosphate + H+ + Ferredoxin (reduced form 4:2) → 1-hydroxy-2-methyl-2-(E)-butenyl 4-diphosphate + H2O + Ferredoxin (oxidized form 4:2) | cytosol | - | WP_007953566.1 | -